L-proline degradation into L-glutamate in Aspergillus transmontanensis

Class: Amino-acid degradation. Proteins placed by automatic annotation (unreviewed entries).

Sub-pathway: L-glutamate from L-proline
Step 2 of 2: L-glutamate gamma-semialdehyde dehydrogenase (EC 1.2.1.88). Genes: BDV41DRAFT_581643 (A0A5N6VIR0), BDV41DRAFT_533125 (A0A5N6W2R4)
  L-glutamate 5-semialdehyde + NAD(+) + H2O = L-glutamate + NADH + 2 H(+) [RHEA:30235]
